(R)-mevalonate degradation in Flagellimonas chongwuensis

Class: Metabolic intermediate metabolism. Proteins placed by automatic annotation (unreviewed entries).

Sub-pathway: (S)-3-hydroxy-3-methylglutaryl-CoA from (R)-mevalonate
Step 1 of 1: hydroxymethylglutaryl-CoA reductase (EC 1.1.1.88). Genes: GUA46_04040 (A0A850NGB6)
  (R)-mevalonate + 2 NAD(+) + CoA = (3S)-3-hydroxy-3-methylglutaryl-CoA + 2 NADH + 2 H(+) [RHEA:14833]
